Dimethylallyl diphosphate biosynthesis in Gluconobacter aidae

Class: Isoprenoid biosynthesis. Proteins placed by automatic annotation (unreviewed entries).

Sub-pathway: dimethylallyl diphosphate from (2E)-4-hydroxy-3-methylbutenyl diphosphate
Step 1 of 1: 4-hydroxy-3-methylbut-2-enyl diphosphate reductase (EC 1.17.7.4). Genes: ispH (GFJ39_00195, A0A7X1SMD0)
  dimethylallyl diphosphate + 2 oxidized [2Fe-2S]-[ferredoxin] + H2O = (2E)-4-hydroxy-3-methylbut-2-enyl diphosphate + 2 reduced [2Fe-2S]-[ferredoxin] + 2 H(+) [RHEA:24825]
  isopentenyl diphosphate + 2 oxidized [2Fe-2S]-[ferredoxin] + H2O = (2E)-4-hydroxy-3-methylbut-2-enyl diphosphate + 2 reduced [2Fe-2S]-[ferredoxin] + 2 H(+) [RHEA:24488]
